Organism: Asparagus officinalis
Source: MapMan bin assignment (PLAZA 5.0)

Genes assigned to this bin (4):
evm.TU.AsparagusV1_02.278.V1.1, evm.TU.AsparagusV1_01.2293.V1.1, evm.TU.AsparagusV1_07.693.V1.1, evm.TU.AsparagusV1_07.692.V1.1

MapMan bin: Amino acid metabolism > biosynthesis > aspartate family > asparagine > glutamine-dependent asparagine synthetase
Identifier: 4.1.2.1.1
Parent bin: Amino acid metabolism > biosynthesis > aspartate family > asparagine
